Selenocysteinyl-tRNA(Sec) biosynthesis in Aquitalea aquatica

Class: Aminoacyl-tRNA biosynthesis. Proteins placed by automatic annotation (unreviewed entries).

Sub-pathway: L-seryl-tRNA(Sec) from L-serine and tRNA(Sec)
Step 1 of 1: serine--tRNA ligase (EC 6.1.1.11). Genes: serS (H2Z84_01775, A0A838XXI0)
  tRNA(Ser) + L-serine + ATP = L-seryl-tRNA(Ser) + AMP + diphosphate + H(+) [RHEA:12292]
  tRNA(Sec) + L-serine + ATP = L-seryl-tRNA(Sec) + AMP + diphosphate + H(+) [RHEA:42580]

Sub-pathway: selenocysteinyl-tRNA(Sec) from L-seryl-tRNA(Sec) (bacterial route)
Step 1 of 1: L-seryl-tRNA(Sec) selenium transferase (EC 2.9.1.1). Genes: selA (H2Z84_11440, A0A838Y8U9)
  L-seryl-tRNA(Sec) + selenophosphate + H(+) = L-selenocysteinyl-tRNA(Sec) + phosphate [RHEA:22728]
